D-tagatose 6-phosphate degradation in Propionispora vibrioides

Class: Carbohydrate metabolism. Proteins placed by automatic annotation (unreviewed entries).

Sub-pathway: D-glyceraldehyde 3-phosphate and glycerone phosphate from D-tagatose 6-phosphate
Step 1 of 2: tagatose-6-phosphate kinase (EC 2.7.1.144). Genes: SAMN04490178_10416 (A0A1H8RNI2), SAMN04490178_10952 (A0A1H8UNN9)
  D-tagatofuranose 6-phosphate + ATP = D-tagatofuranose 1,6-bisphosphate + ADP + H(+) [RHEA:12420]

Not placed at a step:
Other members. Genes: SAMN04490178_10951 (A0A1H8UN13)
